A KEGG organism pathway
Organism: Leminorella richardii (Prokaryotes > Bacteria > Enterobacteria > Leminorella)
Derived from the reference map by orthology, which does not show that the pathway is active here.

[Interactions and regulation (reference wiring, genes placed by orthology)]
  dppA_2 binds sapB_2.
  cpxA_1 activates yycF.
  yycF induces expression of amiC/amiB_1, ycfS, dsbA and ppiA.
  gsiA_3 binds sapB_2.
  gsiA_4 binds sapC.
  macA_1/acrA binds mdtC_1/acrB_2.
  The complex of macA_1/acrA + mdtC_1/acrB_2 binds oprM/tolC.
  lpxA activates KDO2-lipid A.

[Genes]
  eptB (NCTC12151_02063): Phosphoethanolamine transferase eptB [K12975; EC 2.7.8.42]
  pagP (NCTC12151_01055): Lipid A palmitoyltransferase PagP precursor [K12973; EC 2.3.1.251]
  eptA (NCTC12151_01782): Phosphoethanolamine transferase eptA [K03760; EC 2.7.8.43]
  dppA_2 (NCTC12151_01873): Dipeptide-binding protein [K19226]
  sapB_2 (NCTC12151_01874): Peptide transport system permease protein sapB [K19227]
  sapC (NCTC12151_01875): Peptide transport system permease protein sapC [K19228]
  gsiA_3 (NCTC12151_01876): Glutathione import ATP-binding protein GsiA [K19229]
  gsiA_4 (NCTC12151_01877): Glutathione import ATP-binding protein GsiA [K19230]
  cpxA_1 (NCTC12151_00154): Sensor protein CpxA [K07640; EC 2.7.13.3]
  yycF (NCTC12151_00155): Transcriptional regulatory protein YycF [K07662]
  amiC (NCTC12151_00681): N-acetylmuramoyl-L-alanine amidase AmiC precursor [K01448; EC 3.5.1.28]
  amiB_1 (NCTC12151_03121): N-acetylmuramoyl-L-alanine amidase AmiB precursor [K01448; EC 3.5.1.28]
  ycfS (NCTC12151_01862): Probable L,D-transpeptidase YcfS precursor [K19236]
  dsbA (NCTC12151_03517): Thiol:disulfide interchange protein DsbA precursor [K03673; EC 1.8.4.15]
  ppiA (NCTC12151_00319): Peptidyl-prolyl cis-trans isomerase A precursor [K03767; EC 5.2.1.8]
  macA_1 (NCTC12151_00781): Macrolide-specific efflux protein macA precursor [K03585]
  acrA (NCTC12151_01178): Acriflavine resistance protein A precursor [K03585]
  mdtC_1 (NCTC12151_00782): Multidrug transporter MdtC [K18138]
  acrB_2 (NCTC12151_01177): Acriflavine resistance protein B [K18138]
  oprM (NCTC12151_01762): Outer membrane protein oprM precursor [K12340]
  tolC (NCTC12151_02762): Outer membrane protein tolC precursor [K12340]
  lpxA (NCTC12151_00727): Acyl-[acyl-carrier-protein]--UDP-N-acetylglucosamine O-acyltransferase [K00677; EC 2.3.1.129]

The pathway described above: Cationic antimicrobial peptide (CAMP) resistance - Leminorella richardii
KEGG pathway lri01503
Class: Human Diseases > Drug resistance: antimicrobial
